RNA polymerase in Kaistia 32K

Genome GCF_016629525.1 (Alphaproteobacteria); 7 of 16 orthologous groups present.

- RpoA, DNA-directed RNA polymerase, alpha subunit/40 kD subunit (COG0202): K32_RS13540 (WP_201400048.1, 338 aa)
- RpoB, DNA-directed RNA polymerase, beta subunit/140 kD subunit (COG0085): K32_RS13710 (WP_201400073.1, 1378 aa)
- RpoC, DNA-directed RNA polymerase, beta' subunit/160 kD subunit (COG0086): K32_RS13705 (WP_201400072.1, 1411 aa)
- RpoD, DNA-directed RNA polymerase, sigma subunit (sigma70/sigma32) (COG0568): K32_RS15785 (WP_201400434.1, 665 aa), K32_RS17505 (WP_201400745.1, 305 aa), K32_RS18655 (WP_201400947.1, 288 aa)
- RpoE, DNA-directed RNA polymerase specialized sigma subunit, sigma24 family (COG1595): K32_RS01080 (WP_201402253.1, 181 aa), K32_RS01090 (WP_201402255.1, 267 aa), K32_RS01520 (WP_201402333.1, 235 aa), K32_RS03710 (WP_244669830.1, 151 aa), K32_RS03720 (WP_201402732.1, 167 aa), K32_RS06275 (WP_201403195.1, 186 aa), K32_RS06655 (WP_201403262.1, 247 aa), K32_RS06715 (WP_244669881.1, 172 aa), K32_RS10710 (WP_201403992.1, 179 aa), K32_RS12830 (WP_201399917.1, 289 aa), K32_RS13300 (WP_201400004.1, 298 aa), K32_RS20760 (WP_201401335.1, 171 aa)
- RpoN, DNA-directed RNA polymerase specialized sigma subunit, sigma54 homolog (COG1508): K32_RS22735 (WP_201401673.1, 515 aa)
- RpoZ, DNA-directed RNA polymerase, subunit K/omega (COG1758): K32_RS08670 (WP_201403630.1, 124 aa)
Not found in this genome: RpoE (COG3343), RpoEps (COG5503), RpoF (COG1460), FliA (COG1191), RPB5 (COG2012), RPB7 (COG1095), RPB9 (COG1594), RPB11 (COG1761), RPC10 (COG1996)
